MapMan bin: Cell cycle organisation > organellar DNA replication > single-stranded DNA (ssDNA) maintenance
Species: Olea europaea
Database: MapMan bin assignment (PLAZA 5.0)
Identifier: 13.5.5
Parent bin: Cell cycle organisation > organellar DNA replication
Child terms with annotated genes: Cell cycle organisation > organellar DNA replication > single-stranded DNA (ssDNA) maintenance > ssDNA-binding protein (SSB) (2); Cell cycle organisation > organellar DNA replication > single-stranded DNA (ssDNA) maintenance > ssDNA-binding protein (OSB) (4)

Cell cycle organisation > organellar DNA replication > single-stranded DNA (ssDNA) maintenance > ssDNA-binding protein (SSB) (2):
Oeu020893.1, Oeu027138.3

Cell cycle organisation > organellar DNA replication > single-stranded DNA (ssDNA) maintenance > ssDNA-binding protein (OSB) (4):
- Oeu002277.1
- Oeu026847.1
- Oeu035139.1
- Oeu009567.1
